Lipid A biosynthesis in Saccharibacillus brassicae ATSA2

Genome GCF_006542275.1 (Bacilli); 1 of 9 orthologous groups present.

- LpxD, UDP-3-O-[3-hydroxymyristoyl] glucosamine N-acyltransferase (COG1044; EC 2.3.1.191): FFV09_RS12415 (WP_141448117.1, 802 aa)
Not found in this genome: LpxA (COG1043), LpxC (COG0774), LpxB (COG0763), LpxK (COG1663), KdsA (COG2877), KdsB (COG1212), KdtA (COG1519), LpxP (COG1560)
